Organism: Miscanthus sinensis
Source: MapMan bin assignment (PLAZA 5.0)

Genes assigned to this bin (8):
Misin12G135000, Misin01G495500, Misin05G001400, Misin05G007500, Misin03G259300, Misin04G270000, Misin11G127800, Misin02G503800

MapMan bin: External stimuli response > symbiont > symbiosis signalling pathway > transcription factor (NIN)
Identifier: 26.10.1.8
Parent bin: External stimuli response > symbiont > symbiosis signalling pathway
